A KEGG organism pathway
Organism: Physeter macrocephalus (sperm whale) (Eukaryotes > Animals > Mammals > Artiodactyla)
Projected from a reference pathway through KEGG orthologs, so not all of it need apply to this organism.

Interactions and regulation (reference wiring, genes placed by orthology)
* Methanearsonous acid inhibits SDHA group (SDHA, SDHB, SDHC, SDHD, 102986405 [SDHD]) and COX3 group (COX3, COX1, COX2, COX4I1, COX4I2, COX5A, COX5B, COX6A2, COX6A1, COX6B2, COX6B1, COX7A2, COX7A2L, COX7A1, COX7B, COX7B2, COX7C, COX8A, 102980589 [COX5B], 102985671 [COX5B], 102988355 [COX7A], 114486535 [COX7A], 112064834 [COX7C]).
* Dimethylarsinous acid inhibits SDHA group.
* Cadmium inhibits UQCRFS1 group (UQCRFS1, CYTB, CYC1, UQCRC1, UQCRC2, UQCRH, UQCRB, UQCRQ, UQCR10, UQCR11, 102985816 [QCR2], 102977972 [QCR7], 102980309 [QCR7], 102990963 [QCR8], 102987138 [QCR10], 102993375 [QCR10]).
* Cadmium indirectly represses expression of SOD1.
* DDT indirectly inhibits SOD1.
* Lead inhibits SOD1 and CAT.
* Benzo[a]pyrene activates AHR.
* AHR induces expression of CYP1A1 and CYP1B1.
* 2,3,7,8-Tetrachlorodibenzodioxin activates AHR.
* 2,2',4,4'-Tetrabromodiphenyl ether indirectly induces expression of the complex of NOX4 + CYBA.
* The complex of NOX4 + CYBA activates Superoxide.
* 4-(N-Nitrosomethylamino)-1-(3-pyridyl)-1-butanone indirectly induces expression of the complex of CYBA + NCF1 + NCF2 + NOX1.
* The complex of CYBA + NCF1 + NCF2 + NOX1 activates Superoxide.
* EGF activates EGFR.
* EGFR activates 114483947 [GRB2] and PIK3R3 group (PIK3R3, PIK3R1, PIK3R2, PIK3CB, PIK3CD, PIK3CA).
* 114483947 [GRB2] activates SOS2/SOS1/102981677 [SOS].
* SOS2/SOS1/102981677 [SOS] activates HRAS group (HRAS, KRAS, NRAS, 102992439 [NRAS]).
* HRAS group activates BRAF/RAF1/ARAF and MAPK12 group (MAPK12, MAPK11, MAPK14, MAPK13).
* BRAF/RAF1/ARAF activates MAP2K1/MAP2K2 by phosphorylation.
* MAP2K1/MAP2K2 activates MAPK1/MAPK3 by phosphorylation.
* MAPK1/MAPK3 activates JUN/FOS.
* MAPK12 group activates JUN/FOS.
* PIK3R3 group activates RAC1/102979195 [RAC1].
* PIK3R3 group activates Phosphatidylinositol-3,4,5-trisphosphate.
* RAC1/102979195 [RAC1] activates the complex of CYBA + NCF1 + NCF2 + NOX1.
* Phosphatidylinositol-3,4,5-trisphosphate inhibits PTEN by dephosphorylation.
* Phosphatidylinositol-3,4,5-trisphosphate activates AKT3/AKT1/102990087 [AKT] and PDPK1.
* AKT3/AKT1/102990087 [AKT] inhibits FOXO3 and BAD by phosphorylation.
* PDPK1 activates AKT3/AKT1/102990087 [AKT] by phosphorylation.
* HGF activates MET.
* MET activates PIK3R3 group and 114483947 [GRB2].
* Benzo[a]pyrene indirectly induces expression of the complex of CYBA + NCF1 + NCF2 + NOX1.
* Reactive oxygen species inhibits PTEN, PTPN1, PTPRJ group (PTPRJ, ACP1, PTPN11, 102977102 [ACP1], 102987506 [PTPN11]) and KEAP1.
* Reactive oxygen species activates MAP3K5, CHUK group (CHUK, IKBKB, IKBKG, 114485485 [IKBKG]), PLD2/PLD1, MAP3K14 and HIF1A.
* MAP3K5 activates MAP2K4/MAP2K7 and MAPK12 group.
* MAP2K4/MAP2K7 activates MAPK9/MAPK10/MAPK8 by phosphorylation.
* MAPK9/MAPK10/MAPK8 activates JUN/FOS.
* PTPN1 inhibits MET by dephosphorylation.
* PTPRJ group inhibits SRC and PTK2.
* SRC activates ABL1/ABL2.
* SRC activates PRKCD by phosphorylation.
* PRKCD activates PRKD3/PRKD1/102988859 [PKD] by phosphorylation.
* PRKD3/PRKD1/102988859 [PKD] activates CHUK group.
* CHUK group phosphorylates NFKBIA.
* ABL1/ABL2 activates PRKD3/PRKD1/102988859 [PKD] by phosphorylation.
* MAP3K14 activates RELA/NFKB1.
* PLD2/PLD1 activates PRKD3/PRKD1/102988859 [PKD].
* KEAP1 inhibits NFE2L2.
* NFE2L2 induces expression of NQO1, HMOX1 and AKR1A1/102977687 [AKR1A1]/102978533 [AKR1C3].
* The complex of HIF1A + ARNT induces expression of VEGFA.

Genes
* 102973178: NADH dehydrogenase [ubiquinone] flavoprotein 1, mitochondrial [K03942; EC 7.1.1.2]
* SOD1 (102973578): superoxide dismutase [Cu-Zn] [K04565; EC 1.15.1.1]
* CYBA (102973615): cytochrome b-245 light chain [K08009]
* NDUFS3 (102973655): NADH dehydrogenase [ubiquinone] iron-sulfur protein 3, mitochondrial [K03936; EC 7.1.1.2]
* NFKBIA (102973672): NF-kappa-B inhibitor alpha [K04734]
* 102973733: glutathione S-transferase theta-3-like isoform X2 [K00799; EC 2.5.1.18]
* GSTM3 (102973815): glutathione S-transferase Mu 3 isoform X1 [K00799; EC 2.5.1.18]
* GSTT4 (102974001): glutathione S-transferase theta-4 [K00799; EC 2.5.1.18]
* NDUFS5 (102974022): NADH dehydrogenase [ubiquinone] iron-sulfur protein 5 [K03938]
* RELA (102974198): transcription factor p65 isoform X1 [K04735]
* SDHD (102974199): succinate dehydrogenase [ubiquinone] cytochrome b small subunit, mitochondrial isoform X1 [K00237]
* ARAF (102974274): serine/threonine-protein kinase A-Raf isoform X1 [K08845; EC 2.7.11.1]
* COX4I1 (102974489): cytochrome c oxidase subunit 4 [K02263]
* NDUFS4 (102974535): NADH dehydrogenase [ubiquinone] iron-sulfur protein 4, mitochondrial isoform X3 [K03937]
* NDUFS7 (102974600): NADH dehydrogenase [ubiquinone] iron-sulfur protein 7, mitochondrial [K03940; EC 7.1.1.2]
* SLC26A2 (102974605): sulfate transporter [K14701]
* BAD (102974655): bcl2-associated agonist of cell death [K02158]
* NDUFA8 (102974829): NADH dehydrogenase [ubiquinone] 1 alpha subcomplex subunit 8 [K03952]
* 102974857: voltage-dependent anion channel protein 1 [K05862]
* EPHX3 (102974927): epoxide hydrolase 3 [K22368; EC 3.3.2.10]
* UQCR10 (102975060): ubiquinol-cytochrome c reductase subunit 9 [K00419]
* PTPN1 (102975154): tyrosine-protein phosphatase non-receptor type 1 isoform X1 [K05696; EC 3.1.3.48]
* SLC25A5 (102975203): ADP/ATP translocase 2 [K05863]
* JUN (102975458): transcription factor Jun [K04448]
* ATP5F1D (102975464): ATP synthase subunit delta, mitochondrial [K02134]
* EGFR (102975467): epidermal growth factor receptor isoform X1 [K04361; EC 2.7.10.1]
* PIK3R3 (102975555): phosphatidylinositol 3-kinase regulatory subunit gamma [K02649]
* NOX1 (102975652): LOW QUALITY PROTEIN: NADPH oxidase 1 [K08008]
* ATP5PF (102975681): ATP synthase-coupling factor 6, mitochondrial [K02131]
* VDAC3 (102975937): voltage-dependent anion-selective channel protein 3 [K15041]
* HMOX1 (102976084): heme oxygenase 1 [K00510; EC 1.14.14.18]
* NDUFB6 (102976162): NADH dehydrogenase [ubiquinone] 1 beta subcomplex subunit 6 isoform X1 [K03962]
* ACP1 (102976358): low molecular weight phosphotyrosine protein phosphatase isoform X1 [K14394; EC 3.1.3.2, 3.1.3.48]
* COXFA4L2 (102976386): NADH dehydrogenase [ubiquinone] 1 alpha subcomplex subunit 4-like 2 [K03948]
* NDUFAB1 (102976499): acyl carrier protein, mitochondrial [K03955]
* NDUFB7 (102976522): NADH dehydrogenase [ubiquinone] 1 beta subcomplex subunit 7 [K03963]
* IKBKB (102976706): inhibitor of nuclear factor kappa-B kinase subunit beta [K07209; EC 2.7.11.10]
* ATP5F1C (102976848): ATP synthase subunit gamma, mitochondrial isoform X1 [K02136]
* MAP3K5 (102976909): mitogen-activated protein kinase kinase kinase 5 isoform X1 [K04426; EC 2.7.11.25]
* AKT3 (102976971): RAC-gamma serine/threonine-protein kinase isoform X3 [K04456; EC 2.7.11.1]
* 102977001: glutathione S-transferase omega-2 [K00799; EC 2.5.1.18]
* 102977102: low molecular weight phosphotyrosine protein phosphatase-like [K14394; EC 3.1.3.2, 3.1.3.48]
* PIK3CB (102977108): phosphatidylinositol 4,5-bisphosphate 3-kinase catalytic subunit beta isoform [K00922; EC 2.7.1.153]
* KRAS (102977125): GTPase KRas isoform X1 [K07827]
* UQCRH (102977269): ubiquinol-cytochrome c reductase subunit 6 [K00416]
* GSTO1 (102977276): glutathione S-transferase omega-1 isoform X2 [K00799; EC 2.5.1.18]
* PDPK1 (102977392): 3-phosphoinositide-dependent protein kinase 1 isoform X1 [K06276; EC 2.7.11.1]
* MAPK9 (102977417): mitogen-activated protein kinase 9 isoform X1 [K04440; EC 2.7.11.24]
* EGF (102977431): pro-epidermal growth factor isoform X1 [K04357]
* PRKD3 (102977507): serine/threonine-protein kinase D3 isoform X1 [K06070; EC 2.7.11.13]
* MAPK12 (102977531): mitogen-activated protein kinase 12 isoform X3 [K04441; EC 2.7.11.24]
* CHUK (102977668): inhibitor of nuclear factor kappa-B kinase subunit alpha isoform X2 [K04467; EC 2.7.11.10]
* 102977687: aldo-keto reductase family 1 member A1-like [K00002; EC 1.1.1.2]
* 102977740: NADH dehydrogenase (ubiquinone) flavoprotein 3 [K03944]
* COX7B (102977966): cytochrome c oxidase subunit 7b [K02271]
* 102977972: ubiquinol-cytochrome c reductase subunit 7 [K00417]
* MAPK11 (102977994): mitogen-activated protein kinase 11 isoform X1 [K04441; EC 2.7.11.24]
* AKR1A1 (102977999): aldo-keto reductase family 1 member A1 [K00002; EC 1.1.1.2]
* 102978003: LOW QUALITY PROTEIN: cytochrome P450 2F5 [K07416; EC 1.14.14.1]
* SLC25A31 (102978018): ADP/ATP translocase 4 [K05863]
* ATP5PD (102978136): ATP synthase subunit d, mitochondrial [K02138]
* 102978533: dihydrodiol dehydrogenase 3 [K04119; EC 1.1.1.51, 1.1.1.188, 1.1.1.213, 1.1.1.357]
* HIF1A (102978574): hypoxia-inducible factor 1-alpha [K08268]
* UQCRC1 (102978880): cytochrome b-c1 complex subunit 1, mitochondrial isoform X1 [K00414]
* SOS2 (102978925): LOW QUALITY PROTEIN: son of sevenless homolog 2 [K03099]
* PLD2 (102978946): phospholipase D2 isoform X1 [K01115; EC 3.1.4.4]
* PIK3CD (102978952): phosphatidylinositol 4,5-bisphosphate 3-kinase catalytic subunit delta isoform [K00922; EC 2.7.1.153]
* UQCRB (102979050): ubiquinol-cytochrome c reductase subunit 7 [K00417]
* 102979195: rho-related BTB domain-containing protein 2 [K04392]
* GSTM4 (102979291): LOW QUALITY PROTEIN: glutathione S-transferase Mu 4 [K00799; EC 2.5.1.18]
* 102979394: peptidyl-prolyl cis-trans isomerase F, mitochondrial [K09565; EC 5.2.1.8]
* COX7A2 (102979558): cytochrome c oxidase subunit 7a [K02270]
* 102979665: carbonyl reductase [NADPH] 1 [K00079; EC 1.1.1.184, 1.1.1.189, 1.1.1.197]
* SLC26A1 (102979703): sulfate anion transporter 1 [K14700]
* PTPN11 (102979922): tyrosine-protein phosphatase non-receptor type 11 isoform X1 [K07293; EC 3.1.3.48]
* NDUFA5 (102979925): NADH dehydrogenase [ubiquinone] 1 alpha subcomplex subunit 5 [K03949]
* MGST3 (102980070): microsomal glutathione S-transferase 3 [K00799; EC 2.5.1.18]
* COX4I2 (102980141): cytochrome c oxidase subunit 4 [K02263]
* 102980309: ubiquinol-cytochrome c reductase subunit 7 [K00417]
* NDUFB4 (102980336): NADH dehydrogenase [ubiquinone] 1 beta subcomplex subunit 4 [K03960]
* 102980395: NADH dehydrogenase (ubiquinone) 1 alpha/beta subcomplex 1, acyl-carrier protein [K03955]
* NQO1 (102980472): LOW QUALITY PROTEIN: NAD(P)H dehydrogenase [quinone] 1 [K00355; EC 1.6.5.2]
* NDUFV3 (102980571): NADH dehydrogenase [ubiquinone] flavoprotein 3, mitochondrial isoform X1 [K03944]
* 102980589: cytochrome c oxidase subunit 5b [K02265]
* 102980725: F-type H+-transporting ATPase subunit c [K02128]
* ARNT (102980846): aryl hydrocarbon receptor nuclear translocator isoform X1 [K09097]
* IKBKG (102980964): NF-kappa-B essential modulator [K07210]
* FOXO3 (102980970): forkhead box protein O3 isoform X2 [K09408]
* ATP5PO (102980990): ATP synthase subunit O, mitochondrial [K02137]
* NDUFC2 (102981009): NADH dehydrogenase [ubiquinone] 1 subunit C2 [K03968]
* SOD2 (102981093): superoxide dismutase [Mn], mitochondrial isoform X1 [K04564; EC 1.15.1.1]
* NFKB1 (102981135): nuclear factor NF-kappa-B p105 subunit isoform X1 [K02580]
* CYP1B1 (102981351): cytochrome P450 1B1 [K07410; EC 1.14.14.1]
* AKT1 (102981524): RAC-alpha serine/threonine-protein kinase isoform X1 [K04456; EC 2.7.11.1]
* 102981654: NADH dehydrogenase (ubiquinone) 1 alpha subcomplex subunit 5 [K03949]
* 102981677: son of sevenless [K03099]
* VEGFA (102981739): vascular endothelial growth factor A isoform X7 [K05448]
* ATP5MC1 (102981753): ATP synthase F(0) complex subunit C1, mitochondrial [K02128]
* LPO (102981800): lactoperoxidase [K12550; EC 1.11.1.7]
* NDUFB10 (102981803): NADH dehydrogenase [ubiquinone] 1 beta subcomplex subunit 10 [K03966]
* COX6A2 (102981962): cytochrome c oxidase subunit 6a [K02266]
* PTK2 (102982229): focal adhesion kinase 1 isoform X1 [K05725; EC 2.7.10.2]
* NDUFS6 (102982301): NADH dehydrogenase [ubiquinone] iron-sulfur protein 6, mitochondrial [K03939]
* 102982387: LOW QUALITY PROTEIN: ATP synthase subunit beta, mitochondrial-like [K02133; EC 7.1.2.2]
* FOS (102982453): protein c-Fos [K04379]
* COX6B2 (102982476): cytochrome c oxidase subunit 6b [K02267]
* COX7A2L (102982513): cytochrome c oxidase subunit 7a [K02270]
* NCF1 (102982542): neutrophil cytosol factor 1 isoform X2 [K08011]
* NDUFA11 (102982604): NADH dehydrogenase [ubiquinone] 1 alpha subcomplex subunit 11 isoform X1 [K03956]
* NDUFA3 (102982622): NADH dehydrogenase [ubiquinone] 1 alpha subcomplex subunit 3 [K03947]
* NRAS (102982641): LOW QUALITY PROTEIN: GTPase NRas [K07828]
* 102983006: NADH dehydrogenase (ubiquinone) 1 beta subcomplex subunit 2 [K03958]
* NDUFB3 (102983330): NADH dehydrogenase [ubiquinone] 1 beta subcomplex subunit 3 [K03959]
* EPHX4 (102983588): epoxide hydrolase 4 isoform X1 [K22369; EC 3.3.-.-]
* SRC (102983882): proto-oncogene tyrosine-protein kinase Src isoform X1 [K05704; EC 2.7.10.2]
* PRKCD (102984279): protein kinase C delta type isoform X1 [K06068; EC 2.7.11.13]
* MAPK1 (102984305): mitogen-activated protein kinase 1 [K04371; EC 2.7.11.24]
* CYP1A1 (102984326): cytochrome P450 1A1 isoform X1 [K07408; EC 1.14.14.1]
* AHR (102984340): aryl hydrocarbon receptor [K09093]
* PTEN (102984551): phosphatidylinositol 3,4,5-trisphosphate 3-phosphatase and dual-specificity protein phosphatase PTEN isoform X2 [K01110; EC 3.1.3.16, 3.1.3.48, 3.1.3.67]
* EPHX1 (102984566): epoxide hydrolase 1 isoform X1 [K01253; EC 3.3.2.9]
* MAPK10 (102984741): mitogen-activated protein kinase 10 [K04440; EC 2.7.11.24]
* 102984767: F-type H+-transporting ATPase subunit b [K02127]
* 102984789: F-type H+-transporting ATPase subunit c [K02128]
* 102984795: cytochrome P450 1A2 [K07409; EC 1.14.14.1]
* NDUFA13 (102984887): NADH dehydrogenase [ubiquinone] 1 alpha subcomplex subunit 13 [K11353]
* 102985054: F-type H+-transporting ATPase subunit d [K02138]
* SLC25A6 (102985148): ADP/ATP translocase 3 [K05863]
* GSTA4 (102985344): glutathione S-transferase A4 [K00799; EC 2.5.1.18]
* 102985671: cytochrome c oxidase subunit 5b [K02265]
* NDUFS1 (102985726): NADH-ubiquinone oxidoreductase 75 kDa subunit, mitochondrial [K03934; EC 7.1.1.2]
* COX6B1 (102985766): cytochrome c oxidase subunit 6b [K02267]
* 102985816: LOW QUALITY PROTEIN: cytochrome b-c1 complex subunit 2, mitochondrial-like [K00415]
* 102985822: glutathione S-transferase A2 isoform X1 [K00799; EC 2.5.1.18]
* CAT (102985917): catalase isoform X2 [K03781; EC 1.11.1.6]
* COX7B2 (102986020): cytochrome c oxidase subunit 7b [K02271]
* PIK3CA (102986098): phosphatidylinositol 4,5-bisphosphate 3-kinase catalytic subunit alpha isoform [K00922; EC 2.7.1.153]
* PLD1 (102986218): phospholipase D1 [K01115; EC 3.1.4.4]
* MGST2 (102986300): LOW QUALITY PROTEIN: microsomal glutathione S-transferase 2 [K00799; EC 2.5.1.18]
* 102986405: succinate dehydrogenase (ubiquinone) membrane anchor subunit [K00237]
* COX7C (102986579): cytochrome c oxidase subunit 7c [K02272]
* ATP5PB (102986595): ATP synthase F(0) complex subunit B1, mitochondrial [K02127]
* NDUFA12 (102986775): NADH dehydrogenase [ubiquinone] 1 alpha subcomplex subunit 12 [K11352]
* 102986853: F-type H+-transporting ATPase subunit c [K02128]
* BRAF (102986916): serine/threonine-protein kinase B-raf isoform X3 [K04365; EC 2.7.11.1]
* KEAP1 (102986928): kelch-like ECH-associated protein 1 isoform X1 [K10456]
* ATP5F1B (102987024): ATP synthase subunit beta, mitochondrial [K02133; EC 7.1.2.2]
* NCF2 (102987030): neutrophil cytosol factor 2 isoform X1 [K08010]
* COX5A (102987053): cytochrome c oxidase subunit 5a [K02264]
* SDHA (102987120): succinate dehydrogenase [ubiquinone] flavoprotein subunit, mitochondrial isoform X1 [K00234; EC 1.3.5.1]
* 102987138: ubiquinol-cytochrome c reductase subunit 10 [K00420]
* 102987193: NADH dehydrogenase (ubiquinone) 1 beta subcomplex subunit 2 [K03958]
* UQCRQ (102987198): ubiquinol-cytochrome c reductase subunit 8 [K00418]
* 102987506: tyrosine-protein phosphatase non-receptor type 11-like isoform X1 [K07293; EC 3.1.3.48]
* 102987521: NADH dehydrogenase (ubiquinone) 1 subunit C1 [K03967]
* MET (102987522): hepatocyte growth factor receptor [K05099; EC 2.7.10.1]
* SDHB (102987604): succinate dehydrogenase [ubiquinone] iron-sulfur subunit, mitochondrial [K00235; EC 1.3.5.1]
* PRKD1 (102987793): serine/threonine-protein kinase D1 isoform X2 [K06070; EC 2.7.11.13]
* RAF1 (102987866): RAF proto-oncogene serine/threonine-protein kinase isoform X2 [K04366; EC 2.7.11.1]
* CYC1 (102987911): ubiquinol-cytochrome c reductase cytochrome c1 subunit [K00413]
* SDHC (102988081): succinate dehydrogenase cytochrome b560 subunit, mitochondrial [K00236]
* ATP5MC3 (102988154): ATP synthase F(0) complex subunit C3, mitochondrial [K02128]
* 102988355: cytochrome c oxidase subunit 7a [K02270]
* NDUFA10 (102988418): NADH dehydrogenase [ubiquinone] 1 alpha subcomplex subunit 10, mitochondrial isoform X5 [K03954]
* ABL1 (102988541): tyrosine-protein kinase ABL1 isoform X1 [K06619; EC 2.7.10.2]
* 102988859: serine/threonine-protein kinase D2 [K06070; EC 2.7.11.13]
* NDUFC1 (102988957): NADH dehydrogenase [ubiquinone] 1 subunit C1, mitochondrial [K03967]
* 102988963: NADH dehydrogenase (ubiquinone) 1 beta subcomplex subunit 4 [K03960]
* MAPK3 (102989074): mitogen-activated protein kinase 3 [K04371; EC 2.7.11.24]
* MAPK14 (102989111): mitogen-activated protein kinase 14 isoform X1 [K04441; EC 2.7.11.24]
* 102990087: RAC-beta serine/threonine-protein kinase [K04456; EC 2.7.11.1]
* NDUFS2 (102990190): NADH dehydrogenase [ubiquinone] iron-sulfur protein 2, mitochondrial [K03935; EC 7.1.1.2]
* RAC1 (102990276): ras-related C3 botulinum toxin substrate 1 isoform X2 [K04392]
* MAPK13 (102990302): mitogen-activated protein kinase 13 isoform X3 [K04441; EC 2.7.11.24]
* UQCRFS1 (102990513): cytochrome b-c1 complex subunit Rieske, mitochondrial [K00411; EC 7.1.1.8]
* 102990603: NADH dehydrogenase (ubiquinone) 1 alpha subcomplex subunit 9 [K03953]
* ATP5MC2 (102990622): ATP synthase F(0) complex subunit C2, mitochondrial isoform X2 [K02128]
* NDUFB9 (102990633): NADH dehydrogenase [ubiquinone] 1 beta subcomplex subunit 9 [K03965]
* SLC25A4 (102990817): ADP/ATP translocase 1 [K05863]
* COXFA4 (102990827): cytochrome c oxidase subunit NDUFA4 [K03948]
* 102990963: ubiquinol-cytochrome c reductase subunit 8 [K00418]
* MGST1 (102991047): microsomal glutathione S-transferase 1 isoform X2 [K00799; EC 2.5.1.18]
* PIK3R1 (102991192): phosphatidylinositol 3-kinase regulatory subunit alpha isoform X2 [K02649]
* NDUFB5 (102991268): NADH dehydrogenase [ubiquinone] 1 beta subcomplex subunit 5, mitochondrial isoform X1 [K03961]
* MAP3K14 (102991269): mitogen-activated protein kinase kinase kinase 14 [K04466; EC 2.7.11.25]
* AS3MT (102991375): LOW QUALITY PROTEIN: arsenite methyltransferase [K07755; EC 2.1.1.137]
* SLC26A9 (102991504): solute carrier family 26 member 9 isoform X2 [K14706]
* NDUFA2 (102991568): NADH dehydrogenase [ubiquinone] 1 alpha subcomplex subunit 2 [K03946]
* SOS1 (102991639): son of sevenless homolog 1 isoform X1 [K03099]
* MAP2K7 (102991774): dual specificity mitogen-activated protein kinase kinase 7 isoform X3 [K04431; EC 2.7.12.2]
* PIK3R2 (102991779): phosphatidylinositol 3-kinase regulatory subunit beta [K02649]
* VDAC1 (102991951): voltage-dependent anion-selective channel protein 1 isoform X2 [K05862]
* NFE2L2 (102992099): nuclear factor erythroid 2-related factor 2 isoform X1 [K05638]
* ABL2 (102992173): tyrosine-protein kinase ABL2 isoform X1 [K08887; EC 2.7.10.2]
* MAP2K1 (102992191): dual specificity mitogen-activated protein kinase kinase 1 [K04368; EC 2.7.12.2]
* HGF (102992196): hepatocyte growth factor isoform X2 [K05460]
* NDUFA7 (102992299): NADH dehydrogenase [ubiquinone] 1 alpha subcomplex subunit 7 [K03951]
* ATP5F1A (102992400): ATP synthase subunit alpha, mitochondrial [K02132]
* 102992414: voltage-dependent anion channel protein 1 [K05862]
* 102992439: LOW QUALITY PROTEIN: GTPase NRas-like [K07828]
* NDUFV2 (102992498): NADH dehydrogenase [ubiquinone] flavoprotein 2, mitochondrial [K03943; EC 7.1.1.2]
* UQCR11 (102992839): ubiquinol-cytochrome c reductase subunit 10 [K00420]
* 102993260: cytochrome P450 family 2 subfamily E1 [K07415; EC 1.14.14.-]
* 102993375: ubiquinol-cytochrome c reductase subunit 10 [K00420]
* NDUFB8 (102993725): NADH dehydrogenase [ubiquinone] 1 beta subcomplex subunit 8, mitochondrial [K03964]
* MAP2K4 (102993818): dual specificity mitogen-activated protein kinase kinase 4 isoform X1 [K04430; EC 2.7.12.2]
* NDUFB11 (102994019): NADH dehydrogenase [ubiquinone] 1 beta subcomplex subunit 11, mitochondrial [K11351]
* MAP2K2 (102994150): dual specificity mitogen-activated protein kinase kinase 2 [K04369; EC 2.7.12.2]
* SLC26A6 (102994376): solute carrier family 26 member 6 [K14704]
* HRAS (102994715): GTPase HRas isoform X2 [K02833]
* PTPRJ (102994892): receptor-type tyrosine-protein phosphatase eta [K05698; EC 3.1.3.48]
* NDUFS8 (102995627): NADH dehydrogenase [ubiquinone] iron-sulfur protein 8, mitochondrial isoform X1 [K03941; EC 7.1.1.2]
* UQCRC2 (102995688): cytochrome b-c1 complex subunit 2, mitochondrial [K00415]
* COX5B (102995827): cytochrome c oxidase subunit 5b [K02265]
* NOX4 (102995848): NADPH oxidase 4 isoform X3 [K21423; EC 1.6.3.-]
* VDAC2 (102995871): voltage-dependent anion-selective channel protein 2 [K15040]
* NDUFA6 (102996128): NADH dehydrogenase [ubiquinone] 1 alpha subcomplex subunit 6 [K03950]
* COX7A1 (102996142): cytochrome c oxidase subunit 7a [K02270]
* MAPK8 (102996353): mitogen-activated protein kinase 8 isoform X3 [K04440; EC 2.7.11.24]
* 102996437: LOW QUALITY PROTEIN: uncharacterized protein LOC102996437 [K05863]
* COX6A1 (102996653): cytochrome c oxidase subunit 6a [K02266]
* EPHX2 (102997018): bifunctional epoxide hydrolase 2 [K08726; EC 3.3.2.10, 3.1.3.76]
* 112062454: NADH dehydrogenase (ubiquinone) 1 alpha subcomplex subunit 4 [K03948]
* 112062463: NADH dehydrogenase (ubiquinone) 1 alpha subcomplex subunit 4 [K03948]
* 112064091: uncharacterized protein LOC112064091 isoform X1 [K00799; EC 2.5.1.18]
* 112064644: NADH dehydrogenase (ubiquinone) 1 alpha subcomplex subunit 4 [K03948]
* 112064834: cytochrome c oxidase subunit 7c [K02272]
* 112066265: NADH dehydrogenase (ubiquinone) 1 beta subcomplex subunit 2 [K03958]
* 112066461: voltage-dependent anion channel protein 3 [K15041]
* 112066518: NADH dehydrogenase (ubiquinone) 1 alpha subcomplex subunit 9 [K03953]
* 112066780: NADH dehydrogenase (ubiquinone) 1 alpha subcomplex subunit 4 [K03948]
* COX8A (112067434): cytochrome c oxidase subunit 8 [K02273]
* NDUFV1 (112067461): NADH dehydrogenase [ubiquinone] flavoprotein 1, mitochondrial [K03942; EC 7.1.1.2]
* 114483880: NADH dehydrogenase [ubiquinone] flavoprotein 1, mitochondrial-like [K03942; EC 7.1.1.2]
* 114483947: growth factor receptor-bound protein 2 [K04364]
* 114485485: NF-kappa-B essential modulator-like isoform X1 [K07210]
* 114486535: cytochrome c oxidase subunit 7a [K02270]
* ATP6 (809407): ATP synthase F0 subunit 6 [K02126]
* ATP8 (809408): ATP synthase F0 subunit 8 [K02125]
* ND3 (809409): NADH dehydrogenase subunit 3 [K03880; EC 7.1.1.2]
* ND4 (809410): NADH dehydrogenase subunit 4 [K03881; EC 7.1.1.2]
* ND6 (809411): NADH dehydrogenase subunit 6 [K03884; EC 7.1.1.2]
* COX1 (809412): cytochrome c oxidase subunit I [K02256; EC 7.1.1.9]
* ND4L (809413): NADH dehydrogenase subunit 4L [K03882; EC 7.1.1.2]
* CYTB (809414): cytochrome b [K00412]
* ND5 (809415): NADH dehydrogenase subunit 5 [K03883; EC 7.1.1.2]
* COX2 (809416): cytochrome c oxidase subunit II [K02261]
* COX3 (809417): cytochrome c oxidase subunit III [K02262]
* ND1 (809418): NADH dehydrogenase subunit 1 [K03878; EC 7.1.1.2]
* ND2 (809419): NADH dehydrogenase subunit 2 [K03879; EC 7.1.1.2]

Compounds on the reference map, across all species
H2O; NAD+; NADPH; NADP+; Oxygen; S-Adenosyl-L-methionine; S-Adenosyl-L-homocysteine; Iron; Hydrogen peroxide; Glutathione; Copper; Acetaldehyde; Glutathione disulfide; Phenol; Nickel; Ethanol; p-Benzoquinone; Hydroquinone; Superoxide; Estradiol-17beta; Benzene; Cadmium; Benzene oxide; p-Benzosemiquinone; Pentachlorophenol; Benzene-1,2,4-triol; Tetrachlorohydroquinone; N-Hydroxy-4-aminobiphenyl; DDT; 2-Hydroxyestradiol; Semiquinone; Phosphatidylinositol-3,4,5-trisphosphate; Chromium; Arsenic; Lead; Methylarsonate; Methanearsonous acid; Cacodylate; Benzo[a]pyrene; 2,3,7,8-Tetrachlorodibenzodioxin; 4-Aminobiphenyl; 4-Hydroxy-17beta-estradiol; Benzo[a]pyrene-7,8-oxide; Benzo[a]pyrene-7,8-dihydrodiol; 2-Amino-1-methyl-6-phenylimidazo[4,5-b]pyridine; 4-(N-Nitrosomethylamino)-1-(3-pyridyl)-1-butanone; Hydroxyl radical; 2,2',4,4'-Tetrabromodiphenyl ether; Chloranil; Cobalt; Dimethylarsinous acid; 4-Nitrosobiphenyl; Hydronitroxide radical; Benzo[a]pyrene-7,8-diol; Benzo[a]pyrene-7,8-dione; 17beta-Estradiol-2,3-quinone; Reactive oxygen species

This pathway is Chemical carcinogenesis - reactive oxygen species - Physeter macrocephalus (sperm whale).
KEGG pathway pcad05208
Class: Human Diseases > Cancer: overview

It is well established that cancer is a multi-step process which involves initiation, promotion and progression. Chemical carcinogens can alter any of these processes to induce their carcinogenic effects. In the majority of instances, chemical carcinogens, directly or after xenobiotic metabolism, induce DNA damage and act in a 'genotoxic' manner. There is, however, a group of carcinogens that induce cancer via nongenotoxic mechanisms. The biochemical modes of action for nongenotoxic carcinogens are diverse, one example of which is induction of oxidative stress. Trace metals and organic xenobiotics are typical classes of environmental pollutants with prooxidant effects. Trace metals generate reactive oxygen species (ROS) depending on their ability to lose electrons and catalyze Haber Weiss and Fenton reactions. ROS are also generated due to induction of various cytochrome P450 isoenzymes during detoxification of chemical carcinogens. Increased ROS generation often has been linked to DNA damage that can lead to mutations and may, therefore, play an important role in the initiation and progression of multistage carcinogenesis. Besides causing DNA damage, ROS further induce multiple intracellular signaling pathways, notably NF-kappa B, JNK/SAPK/p38, as well as Erk/MAPK. These signaling routes can lead to transcriptional induction of target genes that could promote proliferation or confer apoptosis resistance to exposed cells.

Related pathways
* Oxidative phosphorylation; Metabolism of xenobiotics by cytochrome P450; MAPK signaling pathway; NF-kappa B signaling pathway; HIF-1 signaling pathway; PI3K-Akt signaling pathway; VEGF signaling pathway; Chemical carcinogenesis - receptor activation; Renal cell carcinoma; Prostate cancer; Bladder cancer; Acute myeloid leukemia; Small cell lung cancer; Non-small cell lung cancer; Breast cancer; Hepatocellular carcinoma
